A pathway in Pan troglodytes.

How the pathway is wired (the order is not curated; it follows the arrows of the diagram):
1. Receptor tyrosine kinase -> PIK3CG (promoted by VCAM1)
2. PIK3CG -> Cell survival (dashed line)
3. VHL -| EPAS1
4. EPAS1 -> Histone H3K27 demethylation; DNA demethylation
5. Histone H3K27 demethylation; DNA demethylation -> CXCR4
6. Histone H3K27 demethylation; DNA demethylation -> VEGFA
7. Histone H3K27 demethylation; DNA demethylation -> CYTIP
8. CXCR4 -> Chemotaxis
9. VEGFA -> Tumorigenesis
10. CYTIP -> Survival
11. GPCR -> PIK3CG (promoted by SRC)
12. JAG1 -> NOTCH1
13. NOTCH1 -> Stemness
14. POSTN -> WNT2
15. WNT2 -> TCFs (TCF7, TCF7L1, TCF7L2, LEF1)
16. TCFs (TCF7, TCF7L1, TCF7L2, LEF1) -> Stemness
17. TNC -> NOTCH1
18. TNC -> TCFs (TCF7, TCF7L1, TCF7L2, LEF1)

Members (17): VCAM1, SRC, POSTN, VHL, VEGFA, CYTIP, JAG1, PIK3CG, TCF7, TNC, NOTCH1, CXCR4, WNT2, EPAS1, TCF7L1, TCF7L2, LEF1

This is the pathway: Amplification and expansion of oncogenic pathways as metastatic traits
Organism: Pan troglodytes. WikiPathways WP3678.
This pathway was inferred from Homo sapiens pathway WP3678.gpml (WP3678_r140880) with a 100.0% conversion rate.
Classified as: cancer pathway; cancer; disease pathway; von Hippel-Lindau disease

This pathway is based on Figure 4 of "Origins of metastatic traits."(See Bibliography).The majority of cancer cells released from tumors die off, so cancer biologists are trying to figure out exactly what gives certain cells the ability to colonize other distant organs. Specific genes and mediators of metastasis have been identified, but it remains mostly unknown how cancer cells acquire these traits.
Metastatic traits acquired by a quantitative gain in pathway output: These pathways demonstrate metastatic traits acquired by a quantitative gain in pathway output. The PI3K-Akt signaling pathway, which is augmented by VCAM-1 and SRC, leads to increased cell survival, a significant metastatic trait. Similarly, TCF augments the output of the NOTCH and, along with periostin, Wnt signaling pathways. As the signaling of these pathways increases, the metastatic and oncogenic potential of the cell also increase.
Metastatic traits acquired by a qualitative expansion of pathway output: This pathway demonstrates metastatic traits acquired by a qualitative expansion of pathway output. Loss of the von Hippel-Lindau tumor suppressor (VHL) in renal cell carcinoma leads to increased activation of hypoxia-inducible transcription factors (HIFs). Histone H3K27 and CYTIP give the VHL-HIF pathway access to new target genes. Each of these new target genes, in this case CXCR4, VEGFA, and CYTIP, lead to an increase in a metastatic trait. Here, the level of metastatic fitness is not linearly proportional to pathway activity; rather, the pathway activates an additional set of factors that affect metastatic fitness.

Proteins on this pathway have targeted assays available via the CPTAC Assay Portal.

Diagram labels: Metastatic traits acquired by a qualitative expansion of pathway output; Metastatic traits acquired by a quantitative gain in pathway output
References:
- Vanharanta S et al. (2013) Origins of metastatic traits. Cancer Cell. PMID 24135279